Organism: Streptococcus pantholopis. Proteins placed by automatic annotation (unreviewed entries).

Sub-pathway: phosphatidylglycerol from CDP-diacylglycerol
Step 1 of 2: CDP-diacylglycerol--glycerol-3-phosphate 1-phosphatidyltransferase (EC 2.7.8.5). Genes: A0O21_09555 (A0A172Q9U0)
  a CDP-1,2-diacyl-sn-glycerol + sn-glycerol 3-phosphate = a 1,2-diacyl-sn-glycero-3-phospho-(1'-sn-glycero-3'-phosphate) + CMP + H(+) [RHEA:12593]

Pathway: phosphatidylglycerol biosynthesis (phospholipid metabolism) in Streptococcus pantholopis.
